A KEGG organism pathway
Organism: Arthrobacter citreus (Prokaryotes > Bacteria > Actinomycetota > Arthrobacter)
Derived from the reference map by orthology, which does not show that the pathway is active here.

Genes:
  HPK19_03705: dihydrofolate reductase [K00287; EC 1.5.1.3]
  metH (HPK19_06605): methionine synthase [K00548; EC 2.1.1.13]
  HPK19_17020: serine hydroxymethyltransferase [K00600; EC 2.1.2.1]
  HPK19_01310: 5-formyltetrahydrofolate cyclo-ligase [K01934; EC 6.3.3.2]

This pathway is Folate transport and metabolism - Arthrobacter citreus.
KEGG pathway acit04981
Class: Organismal Systems > Digestive system
